Organism: Sphingobium psychrophilum. Proteins placed by automatic annotation (unreviewed entries).

Sub-pathway: UDP-alpha-D-glucuronate from UDP-alpha-D-glucose
Step 1 of 1: UDP-glucose 6-dehydrogenase (EC 1.1.1.22). Genes: HHL08_20885 (A0A7X9WZ33), HHL08_24265 (A0A7X9ZW02)
  UDP-alpha-D-glucose + 2 NAD(+) + H2O = UDP-alpha-D-glucuronate + 2 NADH + 3 H(+) [RHEA:23596]

Pathway: UDP-alpha-D-glucuronate biosynthesis (nucleotide-sugar biosynthesis) in Sphingobium psychrophilum.
